One subsystem of EMBL GEMs Vitreoscilla stercoraria DSM 513, a genome-scale metabolic model of Vitreoscilla stercoraria DSM 513: 3 reactions and 3 genes.
The model file names no subsystems; reactions are grouped by the subsystem or pathway that their identifiers have in BiGG, VMH, KEGG or MetaCyc, so a group may be only a fragment of its pathway.

- L-Homoserine + NAD+ <=> L-Aspartate 4-semialdehyde + H+ + NADH in the cytosol. HSDx (EC 1.1.1.3), encoded by WP_019957500.1.
- L-Allo-threonine => Acetaldehyde + Glycine in the cytosol. L-allo-Threonine Aldolase (EC 4.1.2.5), encoded by WP_019957425.1.
- L-Threonine => Acetaldehyde + Glycine in the cytosol. Threonine aldolase (EC 4.1.2.5), encoded by WP_019957425.1 or WP_019958521.1.

Genes: WP_019957500.1, WP_019957425.1, WP_019958521.1

Subsystem: Glycine, serine, alanine, and threonine metabolism